Organism: Craterilacuibacter sinensis. Proteins placed by automatic annotation (unreviewed entries).

Sub-pathway: (R)-lactate from methylglyoxal
Step 1 of 2: lactoylglutathione lyase (EC 4.4.1.5). Genes: gloA (GQF02_14265, A0A845BP41)
  (R)-S-lactoylglutathione = methylglyoxal + glutathione [RHEA:19069]
Step 2 of 2: hydroxyacylglutathione hydrolase (EC 3.1.2.6). Genes: gloB (GQF02_01840, A0A845BHF1)
  an S-(2-hydroxyacyl)glutathione + H2O = a 2-hydroxy carboxylate + glutathione + H(+) [RHEA:21864]

Pathway: methylglyoxal degradation (secondary metabolite metabolism) in Craterilacuibacter sinensis.
